Vitamin B2 metabolism in Escherichia coli ERR1203920
Subsystem of AGORA2 Escherichia coli ERR1203920, a genome-scale metabolic model of Escherichia coli ERR1203920, version 2.01. It holds 13 reactions and 16 genes.

reaction | equation | compartment | EC | gene rule | PMID
DB4PS: 3,4-Dihydroxy-2-butanone-4-phosphate synthase | D-ribulose 5-phosphate(2-) → 3,4-dihydroxy-2-butanone 4-phosphate + Formate + H+ | cytosol | 4.1.99.12 | ERR1203920.contigs.RAST.CDS.3029 and ERR1203920.contigs.RAST.CDS.1793 | -
RBFSa: riboflavin synthase | 4-(1-D-Ribitylamino)-5-aminouracil + 3,4-dihydroxy-2-butanone 4-phosphate → 6,7-Dimethyl-8-(1-D-ribityl)lumazine + 2 H2O + phosphate | cytosol | 2.5.1.9 | ERR1203920.contigs.RAST.CDS.4424 | -
RBFSb: riboflavin synthase | 2 6,7-Dimethyl-8-(1-D-ribityl)lumazine → 4-(1-D-Ribitylamino)-5-aminouracil + Riboflavin | cytosol | 2.5.1.9 | ERR1203920.contigs.RAST.CDS.4034 | -
RBFK: Riboflavin Kinase | ATP + Riboflavin → ADP + FMN + H+ | cytosol | 2.7.1.26 | ERR1203920.contigs.RAST.CDS.2660 and ERR1203920.contigs.RAST.CDS.2660 | -
FMNAT: FMN Adenylyltransferase | ATP + FMN + H+ → FAD + Diphosphate | cytosol | 2.7.7.2 | ERR1203920.contigs.RAST.CDS.2660 and ERR1203920.contigs.RAST.CDS.2660 | -
FMNRx: FMN reductase | FMN + H+ + NADH → Reduced FMN + NAD+ | cytosol | 1.5.1.29 | ERR1203920.contigs.RAST.CDS.1596 | -
FERO: Ferroxidase | 4 Fe2+ + 4 H+ + O2 → 4 Fe3+ + 2 H2O | cytosol | 1.16.3.1 | ERR1203920.contigs.RAST.CDS.4775 | -
GTPCII: GTP cyclohydrolase II | GTP + 3 H2O → 2,5-Diamino-6-hydroxy-4-(5-phosphoribosylamino)-pyrimidine + Formate + 2 H+ + Diphosphate | cytosol | 3.5.4.25 | ERR1203920.contigs.RAST.CDS.3029 | -
DHPPDA: diaminohydroxyphosphoribosylaminopyrimidine deaminase | 2,5-Diamino-6-hydroxy-4-(5-phosphoribosylamino)-pyrimidine + H2O + H+ → 5-Amino-6-(5-phosphoribosylamino)uracil + Ammonium | cytosol | 3.5.4.26 | ERR1203920.contigs.RAST.CDS.4423 and ERR1203920.contigs.RAST.CDS.4423 | -
APRAUR: 5-amino-6-(5-phosphoribosylamino)uracil reductase | 5-Amino-6-(5-phosphoribosylamino)uracil + H+ + NADPH → 5-Amino-6-(5-phosphoribitylamino)uracil + NADP+ | cytosol | 1.1.1.193 | ERR1203920.contigs.RAST.CDS.4423 | -
PMDPHT: pyrimidine phosphatase | 5-Amino-6-(5-phosphoribitylamino)uracil + H2O → 4-(1-D-Ribitylamino)-5-aminouracil + phosphate | cytosol | 3.1.3.- | - | -
GTPDPK: GTP diphosphokinase | ATP + GTP → AMP + Guanosine 3-diphosphate 5-triphosphate + H+ | cytosol | 2.7.6.5 | ERR1203920.contigs.RAST.CDS.1220 or ERR1203920.contigs.RAST.CDS.1884 | -
NTD5_a: 5-Nucleotidase (dTMP) | H2O + NMN → phosphate + N-Ribosylnicotinamide | cytosol | 3.1.3.35, 3.1.3.5, 3.1.3.89 | (ERR1203920.contigs.RAST.CDS.3349 or ERR1203920.contigs.RAST.CDS.3346 or ERR1203920.contigs.RAST.CDS.3345 or ERR1203920.contigs.RAST.CDS.3347 or ERR1203920.contigs.RAST.CDS.4492) or ERR1203920.contigs.RAST.CDS.828 | -